Protein glycosylation in Centropus unirufus

Class: Protein modification. Proteins placed by automatic annotation (unreviewed entries).

Member: alpha-1,3-mannosyl-glycoprotein 2-beta-N-acetylglucosaminyltransferase (EC 2.4.1.101). Genes: Mgat1 (CENUNI_R14785, A0A7K5ABN2)
  N(4)-(alpha-D-Man-(1->3)-[alpha-D-Man-(1->3)-[alpha-D-Man-(1->6)]-alpha-D-Man-(1->6)]-beta-D-Man-(1->4)-beta-D-GlcNAc-(1->4)-beta-D-GlcNAc)-L-asparaginyl-[protein] (N-glucan mannose isomer 5A1,2) + UDP-N-acetyl-alpha-D-glucosamine = N(4)-{beta-D-GlcNAc-(1->2)-alpha-D-Man-(1->3)-[alpha-D-Man-(1->3)-[alpha-D-Man-(1->6)]-alpha-D-Man-(1->6)]-beta-D-Man-(1->4)-beta-D-GlcNAc-(1->4)-beta-D-GlcNAc}-L-asparaginyl-[protein] + UDP + H(+) [RHEA:11456]
Member: alpha-1,6-mannosyl-glycoprotein 2-beta-N-acetylglucosaminyltransferase (EC 2.4.1.143). Genes: Mgat2 (CENUNI_R14802, A0A7K5AD02)
  an N(4)-{beta-D-GlcNAc-(1->2)-alpha-D-Man-(1->3)-[alpha-D-Man-(1->6)]-beta-D-Man-(1->4)-beta-D-GlcNAc-(1->4)-beta-D-GlcNAc}-L-asparaginyl-[protein] + UDP-N-acetyl-alpha-D-glucosamine = N(4)-{beta-D-GlcNAc-(1->2)-alpha-D-Man-(1->3)-[beta-D-GlcNAc-(1->2)-alpha-D-Man-(1->6)]-beta-D-Man-(1->4)-beta-D-GlcNAc-(1->4)-beta-D-GlcNAc}-L-asparaginyl-[protein] + UDP + H(+) [RHEA:12941]
Member: glycoprotein 6-alpha-L-fucosyltransferase (EC 2.4.1.68). Genes: Fut8 (CENUNI_R03983, A0A7K5A0W9)
  N(4)-{beta-D-GlcNAc-(1->2)-alpha-D-Man-(1->3)-[beta-D-GlcNAc-(1->2)-alpha-D-Man-(1->6)]-beta-D-Man-(1->4)-beta-D-GlcNAc-(1->4)-beta-D-GlcNAc}-L-asparaginyl-[protein] + GDP-beta-L-fucose = an N(4)-{beta-D-GlcNAc-(1->2)-alpha-D-Man-(1->3)-[beta-D-GlcNAc-(1->2)-alpha-D-Man-(1->6)]-beta-D-Man-(1->4)-beta-D-GlcNAc-(1->4)-[alpha-L-Fuc-(1->6)]-beta-D-GlcNAc}-L-asparaginyl-[protein] + GDP + H(+) [RHEA:12985]
Member: UDP-N-acetylglucosamine--dolichyl-phosphate N-acetylglucosaminephosphotransferase (EC 2.7.8.15). Genes: Dpagt1 (CENUNI_R03800, A0A7K5ACB0)
  a di-trans,poly-cis-dolichyl phosphate + UDP-N-acetyl-alpha-D-glucosamine = an N-acetyl-alpha-D-glucosaminyl-diphospho-di-trans,poly-cis-dolichol + UMP [RHEA:13289]
Member: dolichyldiphosphatase (EC 3.6.1.43). Genes: Dolpp1 (CENUNI_R01251, A0A7K5A654)
  a di-trans,poly-cis-dolichyl diphosphate + H2O = a di-trans,poly-cis-dolichyl phosphate + phosphate + H(+) [RHEA:14385]
Member: xylosylprotein 4-beta-galactosyltransferase (EC 2.4.1.133). Genes: B4galt7 (CENUNI_R08712, A0A7K5AEI2)
  3-O-(beta-D-xylosyl)-L-seryl-[protein] + UDP-alpha-D-galactose = 3-O-(beta-D-galactosyl-(1->4)-beta-D-xylosyl)-L-seryl-[protein] + UDP + H(+) [RHEA:15297]
Member: N-acetylgalactosaminide beta-1,3-galactosyltransferase (EC 2.4.1.122). Genes: C1galt1 (CENUNI_R03185, A0A7K4ZAS8)
  an N-acetyl-alpha-D-galactosaminyl derivative + UDP-alpha-D-galactose = a beta-D-galactosyl-(1->3)-N-acetyl-alpha-D-galactosaminyl derivative + UDP + H(+) [RHEA:15621]
Member: alpha-1,6-mannosyl-glycoprotein 6-beta-N-acetylglucosaminyltransferase (EC 2.4.1.155). Genes: Mgat5_1 (CENUNI_R02328, A0A7K4ZI24), Mgat5b (CENUNI_R02805, A0A7K5A8K2)
  N(4)-{beta-D-GlcNAc-(1->2)-[beta-D-GlcNAc-(1->4)]-alpha-D-Man-(1->3)-[beta-D-GlcNAc-(1->2)-alpha-D-Man-(1->6)]-beta-D-Man-(1->4)-beta-D-GlcNAc-(1->4)-beta-D-GlcNAc}-L-asparaginyl-[protein] + UDP-N-acetyl-alpha-D-glucosamine = N(4)-{beta-D-GlcNAc-(1->2)-[beta-D-GlcNAc-(1->4)]-alpha-D-Man-(1->3)-[beta-D-GlcNAc-(1->2)-[beta-D-GlcNAc-(1->6)]-alpha-D-Man-(1->6)]-beta-D-Man-(1->4)-beta-D-GlcNAc-(1->4)-beta-D-GlcNAc}-L-asparaginyl-[protein] + UDP + H(+) [RHEA:16921]
Member: dolichyl-phosphate-mannose--protein mannosyltransferase (EC 2.4.1.109). Genes: Pomt1 (CENUNI_R10883, A0A7K5A2E4)
  a di-trans,poly-cis-dolichyl beta-D-mannosyl phosphate + L-seryl-[protein] = 3-O-(alpha-D-mannosyl)-L-seryl-[protein] + a di-trans,poly-cis-dolichyl phosphate + H(+) [RHEA:17377]
  a di-trans,poly-cis-dolichyl beta-D-mannosyl phosphate + L-threonyl-[protein] = 3-O-(alpha-D-mannosyl)-L-threonyl-[protein] + a di-trans,poly-cis-dolichyl phosphate + H(+) [RHEA:53396]
Member: N-acetyllactosamine synthase (EC 2.4.1.90). Genes: B4galt4 (CENUNI_R13824, A0A7K4ZMK0), B4galt1 (CENUNI_R02563, A0A7K5A202)
  N-acetyl-D-glucosamine + UDP-alpha-D-galactose = beta-D-galactosyl-(1->4)-N-acetyl-D-glucosamine + UDP + H(+) [RHEA:17745]
Member: N-acetyllactosamine synthase (EC 2.4.1.90); neolactotriaosylceramide beta-1,4-galactosyltransferase (EC 2.4.1.275); beta-N-acetylglucosaminylglycopeptide beta-1,4-galactosyltransferase (EC 2.4.1.38). Genes: B4galt3_1 (CENUNI_R09866, A0A7K5AE12)
  N-acetyl-D-glucosamine + UDP-alpha-D-galactose = beta-D-galactosyl-(1->4)-N-acetyl-D-glucosamine + UDP + H(+) [RHEA:17745]
  a beta-D-GlcNAc-(1->3)-beta-D-Gal-(1->4)-beta-D-Glc-(1<->1)-Cer(d18:1(4E)) + UDP-alpha-D-galactose = a neolactoside nLc4Cer(d18:1(4E)) + UDP + H(+) [RHEA:31499]
  an N-acetyl-beta-D-glucosaminyl derivative + UDP-alpha-D-galactose = a beta-D-galactosyl-(1->4)-N-acetyl-beta-D-glucosaminyl derivative + UDP + H(+) [RHEA:22932]
  a beta-D-glucosylceramide + UDP-alpha-D-galactose = a beta-D-galactosyl-(1->4)-beta-D-glucosyl-(1<->1)-ceramide + UDP + H(+) [RHEA:62552]
  a neolactoside IV(3)-beta-GlcNAc-nLc4Cer + UDP-alpha-D-galactose = a neolactoside nLc6Cer + UDP + H(+) [RHEA:62548]
Member: dolichyl-phosphate beta-D-mannosyltransferase (EC 2.4.1.83). Genes: Dpm1 (CENUNI_R01063, A0A7K5A3P0)
  a di-trans,poly-cis-dolichyl phosphate + GDP-alpha-D-mannose = a di-trans,poly-cis-dolichyl beta-D-mannosyl phosphate + GDP [RHEA:21184]
Member: dolichyl-diphosphooligosaccharide--protein glycotransferase (EC 2.4.99.18). Genes: Stt3b (CENUNI_R10454, A0A7K4ZBR6), Stt3a (CENUNI_R06744, A0A7K5A6L7)
  a di-trans,poly-cis-dolichyl diphosphooligosaccharide + L-asparaginyl-[protein] = N(4)-(oligosaccharide-(1->4)-N-acetyl-beta-D-glucosaminyl-(1->4)-N-acetyl-beta-D-glucosaminyl)-L-asparaginyl-[protein] + a di-trans,poly-cis-dolichyl diphosphate + H(+) [RHEA:22980]
Member: galactosylgalactosylxylosylprotein 3-beta-glucuronosyltransferase (EC 2.4.1.135). Genes: B3gat1_0 (CENUNI_R13844, A0A7K4ZML1), B3gat1_1 (CENUNI_R01928, A0A7K4ZQZ2), B3gat2 (CENUNI_R04181, A0A7K5A295)
  3-O-(beta-D-galactosyl-(1->3)-beta-D-galactosyl-(1->4)-beta-D-xylosyl)-L-seryl-[protein] + UDP-alpha-D-glucuronate = 3-O-(beta-D-GlcA-(1->3)-beta-D-Gal-(1->3)-beta-D-Gal-(1->4)-beta-D-Xyl)-L-seryl-[protein] + UDP + H(+) [RHEA:24168]
Member: GDP-Man:Man1GlcNAc2-PP-dolichol alpha-1,3-mannosyltransferase (EC 2.4.1.132); GDP-Man:Man2GlcNAc2-PP-dolichol alpha-1,6-mannosyltransferase (EC 2.4.1.257). Genes: Alg2 (CENUNI_R03879, A0A7K4ZJJ1)
  a beta-D-Man-(1->4)-beta-D-GlcNAc-(1->4)-alpha-D-GlcNAc-diphospho-di-trans,poly-cis-dolichol + GDP-alpha-D-mannose = an alpha-D-Man-(1->3)-beta-D-Man-(1->4)-beta-D-GlcNAc-(1->4)-alpha-D-GlcNAc-diphospho-di-trans,poly-cis-dolichol + GDP + H(+) [RHEA:29515]
  an alpha-D-Man-(1->3)-beta-D-Man-(1->4)-beta-D-GlcNAc-(1->4)-alpha-D-GlcNAc-diphospho-di-trans,poly-cis-dolichol + GDP-alpha-D-mannose = an alpha-D-Man-(1->3)-[alpha-D-Man-(1->6)]-beta-D-Man-(1->4)-beta-D-GlcNAc-(1->4)-alpha-D-GlcNAc-diphospho-di-trans,poly-cis-dolichol + GDP + H(+) [RHEA:29519]
  an alpha-D-Man-(1->6)-beta-D-Man-(1->4)-beta-D-GlcNAc-(1->4)-alpha-D-GlcNAc-diphospho-di-trans,poly-cis-dolichol + GDP-alpha-D-mannose = an alpha-D-Man-(1->3)-[alpha-D-Man-(1->6)]-beta-D-Man-(1->4)-beta-D-GlcNAc-(1->4)-alpha-D-GlcNAc-diphospho-di-trans,poly-cis-dolichol + GDP + H(+) [RHEA:79027]
  a beta-D-Man-(1->4)-beta-D-GlcNAc-(1->4)-alpha-D-GlcNAc-diphospho-di-trans,poly-cis-dolichol + GDP-alpha-D-mannose = an alpha-D-Man-(1->6)-beta-D-Man-(1->4)-beta-D-GlcNAc-(1->4)-alpha-D-GlcNAc-diphospho-di-trans,poly-cis-dolichol + GDP + H(+) [RHEA:79023]
Member: GDP-Man:Man3GlcNAc2-PP-dolichol alpha-1,2-mannosyltransferase (EC 2.4.1.131). Genes: Alg11 (CENUNI_R05465, A0A7K4ZXP4)
  an alpha-D-Man-(1->3)-[alpha-D-Man-(1->6)]-beta-D-Man-(1->4)-beta-D-GlcNAc-(1->4)-alpha-D-GlcNAc-diphospho-di-trans,poly-cis-dolichol + 2 GDP-alpha-D-mannose = an alpha-D-Man-(1->2)-alpha-D-Man-(1->2)-alpha-D-Man-(1->3)-[alpha-D-Man-(1->6)]-beta-D-Man-(1->4)-beta-D-GlcNAc-(1->4)-alpha-D-GlcNAc-diphospho-di-trans,poly-cis-dolichol + 2 GDP + 2 H(+) [RHEA:29523]
Member: dolichyl-P-Man:Man5GlcNAc2-PP-dolichol alpha-1,3-mannosyltransferase (EC 2.4.1.258). Genes: Alg3 (CENUNI_R07314, A0A7K5AES0)
  an alpha-D-Man-(1->2)-alpha-D-Man-(1->2)-alpha-D-Man-(1->3)-[alpha-D-Man-(1->6)]-beta-D-Man-(1->4)-beta-D-GlcNAc-(1->4)-alpha-D-GlcNAc-diphospho-di-trans,poly-cis-dolichol + a di-trans,poly-cis-dolichyl beta-D-mannosyl phosphate = an alpha-D-Man-(1->2)-alpha-D-Man-(1->2)-alpha-D-Man-(1->3)-[alpha-D-Man-(1->3)-alpha-D-Man-(1->6)]-beta-D-Man-(1->4)-beta-D-GlcNAc-(1->4)-alpha-D-GlcNAc-diphospho-di-trans,poly-cis-dolichol + a di-trans,poly-cis-dolichyl phosphate + H(+) [RHEA:29527]
Member: dolichyl-P-Man:Man7GlcNAc2-PP-dolichol alpha-1,6-mannosyltransferase (EC 2.4.1.260). Genes: Alg12 (CENUNI_R04707, A0A7K4ZR44)
  an alpha-D-Man-(1->2)-alpha-D-Man-(1->2)-alpha-D-Man-(1->3)-[alpha-D-Man-(1->2)-alpha-D-Man-(1->3)-alpha-D-Man-(1->6)]-beta-D-Man-(1->4)-beta-D-GlcNAc-(1->4)-alpha-D-GlcNAc-diphospho-di-trans,poly-cis-dolichol + a di-trans,poly-cis-dolichyl beta-D-mannosyl phosphate = an alpha-D-Man-(1->2)-alpha-D-Man-(1->2)-alpha-D-Man-(1->3)-[alpha-D-Man-(1->2)-alpha-D-Man-(1->3)-[alpha-D-Man-(1->6)]-alpha-D-Man-(1->6)]-beta-D-Man-(1->4)-beta-D-GlcNAc-(1->4)-alpha-D-GlcNAc-diphospho-di-trans,poly-cis-dolichol + a di-trans,poly-cis-dolichyl phosphate + H(+) [RHEA:29535]
Member: dolichyl-P-Glc:Man9GlcNAc2-PP-dolichol alpha-1,3-glucosyltransferase (EC 2.4.1.267). Genes: Alg6 (CENUNI_R07757, A0A7K4ZIG3)
  an alpha-D-Man-(1->2)-alpha-D-Man-(1->2)-alpha-D-Man-(1->3)-[alpha-D-Man-(1->2)-alpha-D-Man-(1->3)-[alpha-D-Man-(1->2)-alpha-D-Man-(1->6)]-alpha-D-Man-(1->6)]-beta-D-Man-(1->4)-beta-D-GlcNAc-(1->4)-alpha-D-GlcNAc-diphospho-di-trans,poly-cis-dolichol + a di-trans,poly-cis-dolichyl beta-D-glucosyl phosphate = an alpha-D-Glc-(1->3)-alpha-D-Man-(1->2)-alpha-D-Man-(1->2)-alpha-D-Man-(1->3)-[alpha-D-Man-(1->2)-alpha-D-Man-(1->3)-[alpha-D-Man-(1->2)-alpha-D-Man-(1->6)]-alpha-D-Man-(1->6)]-beta-D-Man-(1->4)-beta-D-GlcNAc-(1->4)-alpha-D-GlcNAc-diphospho-di-trans,poly-cis-dolichol + a di-trans,poly-cis-dolichyl phosphate + H(+) [RHEA:30635]
Member: glucosylceramide beta-1,4-galactosyltransferase (EC 2.4.1.274). Genes: B4galt5 (CENUNI_R01017, A0A7K4ZYZ5)
  a beta-D-glucosyl-(1<->1')-N-acylsphing-4-enine + UDP-alpha-D-galactose = a beta-D-Gal-(1->4)-beta-D-Glc-(1<->1)-Cer(d18:1(4E)) + UDP + H(+) [RHEA:31495]
Member: protein O-mannose beta-1,4-N-acetylglucosaminyltransferase (EC 2.4.1.312). Genes: Pomgnt2 (CENUNI_R10440, A0A7K4ZB19)
  3-O-(alpha-D-mannosyl)-L-threonyl-[protein] + UDP-N-acetyl-alpha-D-glucosamine = 3-O-(N-acetyl-beta-D-glucosaminyl-(1->4)-alpha-D-mannosyl)-L-threonyl-[protein] + UDP + H(+) [RHEA:37663]
Member: polypeptide N-acetylgalactosaminyltransferase (EC 2.4.1.41). Genes: Galntl6 (CENUNI_R13437, A0A7K4ZBV7), Galnt7 (CENUNI_R13445, A0A7K4ZC63), Galnt2 (CENUNI_R04771, A0A7K4ZF48), Galnt11 (CENUNI_R11634, A0A7K4ZHW7), Galnt10 (CENUNI_R13315, A0A7K4ZL59), Galnt3 (CENUNI_R07574, A0A7K4ZMU8), Galnt16 (CENUNI_R14386, A0A7K5A255), Galnt14 (CENUNI_R07289, A0A7K5A4A8), Galnt6 (CENUNI_R03042, A0A7K5AB51)
  L-threonyl-[protein] + UDP-N-acetyl-alpha-D-galactosamine = a 3-O-[N-acetyl-alpha-D-galactosaminyl]-L-threonyl-[protein] + UDP + H(+) [RHEA:52424]
  L-seryl-[protein] + UDP-N-acetyl-alpha-D-galactosamine = a 3-O-[N-acetyl-alpha-D-galactosaminyl]-L-seryl-[protein] + UDP + H(+) [RHEA:23956]
Member: ditrans,polycis-polyprenyl diphosphate synthase [(2E,6E)-farnesyl diphosphate specific] (EC 2.5.1.87). Genes: Nus1 (CENUNI_R10910, A0A7K4ZU95)
  n isopentenyl diphosphate + (2E,6E)-farnesyl diphosphate = a di-trans,poly-cis-polyprenyl diphosphate + n diphosphate [RHEA:53008]
Member: D-ribitol-5-phosphate cytidylyltransferase (EC 2.7.7.40). Genes: Ispd (CENUNI_R00106, A0A7K4ZBM6)
  D-ribose 5-phosphate + CTP + H(+) = CDP-D-ribose + diphosphate [RHEA:53872]
  D-ribulose 5-phosphate + CTP + H(+) = CDP-D-ribulose + diphosphate [RHEA:53612]
  D-ribitol 5-phosphate + CTP + H(+) = CDP-L-ribitol + diphosphate [RHEA:12456]
Member. Genes: Fut7 (CENUNI_R11567, A0A7K5A9E9)
  an N-acetyl-alpha-neuraminyl-(2->3)-beta-D-galactosyl-(1->4)-N-acetyl-beta-D-glucosaminyl derivative + GDP-beta-L-fucose = an alpha-Neu5Ac-(2->3)-beta-D-Gal-(1->4)-[alpha-L-Fuc-(1->3)]-beta-D-GlcNAc derivative + GDP + H(+) [RHEA:56076]
Member: 4-galactosyl-N-acetylglucosaminide 3-alpha-L-fucosyltransferase (EC 2.4.1.152). Genes: Fut9 (CENUNI_R14733, A0A7K4ZKY9)
  an N-acetyl-alpha-neuraminyl-(2->3)-beta-D-galactosyl-(1->4)-N-acetyl-beta-D-glucosaminyl derivative + GDP-beta-L-fucose = an alpha-Neu5Ac-(2->3)-beta-D-Gal-(1->4)-[alpha-L-Fuc-(1->3)]-beta-D-GlcNAc derivative + GDP + H(+) [RHEA:56076]
  a beta-D-galactosyl-(1->4)-N-acetyl-beta-D-glucosaminyl derivative + GDP-beta-L-fucose = a beta-D-galactosyl-(1->4)-[alpha-L-fucosyl-(1->3)]-N-acetyl-beta-D-glucosaminyl derivative + GDP + H(+) [RHEA:14257]
  a neolactoside nLc4Cer + GDP-beta-L-fucose = a neolactoside III(3)-alpha-Fuc-nLc4Cer + GDP + H(+) [RHEA:48376]
  an alpha-Neu5Ac-(2->3)-beta-D-Gal-(1->4)-beta-D-GlcNAc-(1->3)-beta-D-Gal-(1->4)-beta-D-GlcNAc derivative + GDP-beta-L-fucose = an alpha-Neu5Ac-(2->3)-beta-D-Gal-(1->4)-beta-D-GlcNAc-(1->3)-beta-D-Gal-(1->4)-[alpha-L-Fuc-(1->3)]-beta-D-GlcNAc derivative + GDP + H(+) [RHEA:68044]
  alpha-N-glycoloylneuraminosyl-(2->3)-beta-D-galactosyl-(1->4)-N-acetyl-beta-D-glucosaminyl-(1->3)-beta-D-galactosyl-(1->4)-N-acetyl-beta-D-glucosaminyl-(1->3)-beta-D-galactosyl-(1->4)-beta-D-glucosyl-(1<->1')-ceramide + GDP-beta-L-fucose = alpha-N-glycoloylneuraminosyl-(2->3)-beta-D-galactosyl-(1->4)-N-acetyl-beta-D-glucosaminyl-(1->3)-beta-D-galactosyl-(1->4)-[alpha-L-fucosyl-(1->3)]-N-acetyl-beta-D-glucosaminyl-(1->3)-beta-D-galactosyl-(1->4)-beta-D-glucosyl-(1<->1')-ceramide + GDP + H(+) [RHEA:48388]
  beta-D-Gal-(1->4)-beta-D-GlcNAc-(1->3)-beta-D-Gal-(1->4)-D-Glc + GDP-beta-L-fucose = beta-D-Gal-(1->4)-[alpha-L-Fuc-(1->3)]-beta-D-GlcNAc-(1->3)-beta-D-Gal-(1->4)-D-Glc + GDP + H(+) [RHEA:77187]
  an alpha-L-Fuc-(1->2)-beta-D-Gal-(1->4)-beta-D-GlcNAc derivative + GDP-beta-L-fucose = an alpha-L-Fuc-(1->2)-beta-D-Gal-(1->4)-[alpha-L-Fuc-(1->3)]-beta-D-GlcNAc derivative + GDP + H(+) [RHEA:77191]
  alpha-D-galactosyl-(1->3)-beta-D-galactosyl-(1->4)-N-acetyl-beta-D-glucosaminyl-(1->3)-beta-D-galactosyl-(1->4)-beta-D-glucosyl-(1<->1')-ceramide + GDP-beta-L-fucose = a neolactoside IV(3)-alpha-Gal,III(3)-alpha-Fuc-nLc4Cer + GDP + H(+) [RHEA:48380]
Member: 4-galactosyl-N-acetylglucosaminide 3-alpha-L-fucosyltransferase (EC 2.4.1.152); 3-galactosyl-N-acetylglucosaminide 4-alpha-L-fucosyltransferase (EC 2.4.1.65). Genes: Fut6 (CENUNI_R01098, A0A7K5A344)
  an N-acetyl-alpha-neuraminyl-(2->3)-beta-D-galactosyl-(1->4)-N-acetyl-beta-D-glucosaminyl derivative + GDP-beta-L-fucose = an alpha-Neu5Ac-(2->3)-beta-D-Gal-(1->4)-[alpha-L-Fuc-(1->3)]-beta-D-GlcNAc derivative + GDP + H(+) [RHEA:56076]
  a beta-D-galactosyl-(1->4)-N-acetyl-beta-D-glucosaminyl derivative + GDP-beta-L-fucose = a beta-D-galactosyl-(1->4)-[alpha-L-fucosyl-(1->3)]-N-acetyl-beta-D-glucosaminyl derivative + GDP + H(+) [RHEA:14257]
  an alpha-Neu5Ac-(2->3)-beta-D-Gal-(1->4)-beta-D-GlcNAc-(1->3)-beta-D-Gal-(1->4)-[alpha-L-Fuc-(1->3)]-beta-D-GlcNAc derivative + GDP-beta-L-fucose = an alpha-Neu5Ac-(2->3)-beta-D-Gal-(1->4)-[alpha-L-Fuc-(1->3)]-beta-D-GlcNAc-(1->3)-beta-D-Gal-(1->4)-[alpha-L-Fuc-(1->3)]-beta-D-GlcNAc derivative + GDP + H(+) [RHEA:52864]
  beta-D-galactosyl-(1->4)-N-acetyl-D-glucosamine + GDP-beta-L-fucose = beta-D-galactosyl-(1->4)-[alpha-L-fucosyl-(1->3)]-N-acetyl-D-glucosamine + GDP + H(+) [RHEA:62824]
  a beta-D-galactosyl-(1->3)-N-acetyl-beta-D-glucosaminyl derivative + GDP-beta-L-fucose = a beta-D-galactosyl-(1->3)-[alpha-L-fucosyl-(1->4)]-N-acetyl-beta-D-glucosaminyl derivative + GDP + H(+) [RHEA:23628]
  an alpha-Neu5Ac-(2->3)-beta-D-Gal-(1->3)-D-GlcNAc derivative + GDP-beta-L-fucose = an alpha-Neu5Ac-(2->3)-beta-D-Gal-(1->3)-[alpha-L-Fuc-(1->4)]-beta-D-GlcNAc derivative + GDP + H(+) [RHEA:62904]
Member. Genes: Uggt1 (CENUNI_R02366, A0A7K4ZW29)
  N(4)-(alpha-D-Man-(1->2)-alpha-D-Man-(1->2)-alpha-D-Man-(1->3)-[alpha-D-Man-(1->2)-alpha-D-Man-(1->3)-[alpha-D-Man-(1->2)-alpha-D-Man-(1->6)]-alpha-D-Man-(1->6)]-beta-D-Man-(1->4)-beta-D-GlcNAc-(1->4)-beta-D-GlcNAc)-L-asparaginyl-[protein] (N-glucan mannose isomer 9A1,2,3B1,2,3) + UDP-alpha-D-glucose = N(4)-(alpha-D-Glc-(1->3)-alpha-D-Man-(1->2)-alpha-D-Man-(1->2)-alpha-D-Man-(1->3)-[alpha-D-Man-(1->2)-alpha-D-Man-(1->3)-[alpha-D-Man-(1->2)-alpha-D-Man-(1->6)]-alpha-D-Man-(1->6)]-beta-D-Man-(1->4)-beta-D-GlcNAc-(1->4)-beta-D-GlcNAc)-L-asparaginyl-[protein] + UDP + H(+) [RHEA:61304]
Member: peptide-O-fucosyltransferase (EC 2.4.1.221). Genes: Fut11 (CENUNI_R06427, A0A7K4ZNN3), Fut10 (CENUNI_R08700, A0A7K5A2M7), Pofut1 (CENUNI_R10888, A0A7K5A526)
  L-threonyl-[protein] + GDP-beta-L-fucose = 3-O-(alpha-L-fucosyl)-L-threonyl-[protein] + GDP + H(+) [RHEA:70491]
  L-seryl-[protein] + GDP-beta-L-fucose = 3-O-(alpha-L-fucosyl)-L-seryl-[protein] + GDP + H(+) [RHEA:63644]
Member: polyprenal reductase (EC 1.3.1.94); 3-oxo-5alpha-steroid 4-dehydrogenase (NADP(+)) (EC 1.3.1.22). Genes: Srd5a3 (CENUNI_R11717, A0A7K4ZC84)
  a di-trans,poly-cis-dolichal + NADP(+) = a di-trans,poly-cis-polyprenal + NADPH + H(+) [RHEA:80727]
  androst-4-ene-3,17-dione + NADPH + H(+) = 5alpha-androstan-3,17-dione + NADP(+) [RHEA:50816]
  a 3-oxo-5alpha-steroid + NADP(+) = a 3-oxo-Delta(4)-steroid + NADPH + H(+) [RHEA:54384]
  17beta-hydroxy-5alpha-androstan-3-one + NADP(+) = testosterone + NADPH + H(+) [RHEA:50820]
Other members. Genes: Galnt18 (CENUNI_R04558, A0A7K4ZAJ4), Ext1 (CENUNI_R01655, A0A7K4ZB56), Tmtc1 (CENUNI_R05923, A0A7K4ZDU7), Galnt9 (CENUNI_R04991, A0A7K4ZGY2), Pomt2 (CENUNI_R07633, A0A7K4ZJ89), B4galt3_0 (CENUNI_R13843, A0A7K4ZLQ5), Ostc (CENUNI_R12153, A0A7K4ZN85), Tusc3 (CENUNI_R00864, A0A7K4ZQ29), Rpn2 (CENUNI_R06528, A0A7K4ZS51), Dpm2 (CENUNI_R12628, A0A7K4ZSB3), Tmtc3 (CENUNI_R05796, A0A7K4ZT21), Galnt4 (CENUNI_R14585, A0A7K4ZV23), Alg9 (CENUNI_R06599, A0A7K4ZX89), Galnt17 (CENUNI_R09909, A0A7K4ZXK1), Galnt1 (CENUNI_R04007, A0A7K4ZXM8), Tmtc2 (CENUNI_R02916, A0A7K4ZXT1), Rpn1 (CENUNI_R12811, A0A7K4ZZ82), Tmtc4 (CENUNI_R08653, A0A7K5A2F7), Magt1 (CENUNI_R05554, A0A7K5A2S9), Alg8 (CENUNI_R11380, A0A7K5A5K5), Ogt (CENUNI_R08192, A0A7K5A7J2), Ddost (CENUNI_R06989, A0A7K5AAD9), Dpm3 (CENUNI_R14660, A0A7K5ADR4), B4galt2 (CENUNI_R14408, A0A7K5AED9)
